# Lactobacillus sp. CBA3606

Carbohydrate-active enzymes of this genome, by CAZy family (locus or protein name [GenBank protein]).
Taxonomy ID: 2099789
Lineage: cellular organisms; Bacteria; Bacillati; Bacillota; Bacilli; Lactobacillales; Lactobacillaceae; Lactobacillus; unclassified Lactobacillus
Glycoside Hydrolases (GH) in 35 proteins; GlycosylTransferases (GT) in 35 proteins; Carbohydrate Esterases (CE) in 1 proteins; Carbohydrate-Binding Modules (CBM) in 10 proteins

GH1 (9): C5Z26_05650 [AVK63621.1]; C5Z26_06635 [AVK63802.1]; C5Z26_07720 [AVK64004.1]; C5Z26_08735 [AVK64192.1]; C5Z26_07805 [AVK64019.1]; C5Z26_07570 [AVK63975.1]; C5Z26_05655 [AVK63622.1]; C5Z26_07450 [AVK63953.1]; C5Z26_07810 [AVK64020.1]
GH2 (1): C5Z26_07750 [AVK64010.1]
GH3 (1): C5Z26_08285 [AVK64108.1]
GH4 (2): C5Z26_07985 [AVK64054.1]; C5Z26_08005 [AVK64058.1]
GH8 (1): C5Z26_06555 [AVK64803.1]
GH13 (4): C5Z26_08815 [AVK64206.1]; C5Z26_08810 [AVK64205.1]; C5Z26_08870 [AVK64217.1]; C5Z26_09085 (TreC) [AVK64256.1]
GH23 (1): C5Z26_11415 [AVK64843.1]
GH25 (2): C5Z26_02195 [AVK63005.1]; C5Z26_00385 [AVK62687.1]
GH31 (1): C5Z26_08795 [AVK64202.1]
GH32 (1): C5Z26_08860 [AVK64215.1]
GH36 (1): C5Z26_08850 [AVK64213.1]
GH43 (1): C5Z26_08290 [AVK64109.1]
GH65 (2): C5Z26_08845 [AVK64212.1]; C5Z26_09100 [AVK64258.1]
GH73 (2): C5Z26_00290 [AVK62670.1]; C5Z26_05195 [AVK64791.1]
GH78 (1): C5Z26_08275 [AVK64106.1]
GH126 (2): C5Z26_11060 [AVK64614.1]; C5Z26_10590 [AVK64526.1]
GH170 (2): C5Z26_02275 [AVK63020.1]; C5Z26_05640 [AVK63619.1]
GT1 (2): C5Z26_00535 (fragment) [AVK62716.1]; C5Z26_00540 (fragment) [AVK62717.1]
GT2 (16): C5Z26_06410 [AVK63760.1]; C5Z26_11050 [AVK64612.1]; C5Z26_05675 [AVK63626.1]; C5Z26_05980 [AVK63680.1]; C5Z26_00650 [AVK62737.1]; C5Z26_11045 [AVK64611.1]; C5Z26_06330 [AVK63745.1]; C5Z26_04110 [AVK63332.1]; C5Z26_00495 [AVK62708.1]; C5Z26_02260 [AVK63017.1]; C5Z26_04090 [AVK63328.1]; C5Z26_00630 [AVK62733.1]; C5Z26_06405 [AVK63759.1]; C5Z26_02420 [AVK63048.1]; C5Z26_00550 [AVK62719.1]; C5Z26_10605 [AVK64529.1]
GT4 (8): C5Z26_04100 [AVK63330.1]; C5Z26_00640 [AVK62735.1]; C5Z26_05895 [AVK63663.1]; C5Z26_08415 [AVK64133.1]; C5Z26_00830 [AVK62771.1]; C5Z26_00825 [AVK62770.1]; C5Z26_05900 [AVK63664.1]; C5Z26_08410 [AVK64132.1]
GT26 (1): C5Z26_10030 [AVK64426.1]
GT28 (1): C5Z26_03555 (MurG) [AVK63257.1]
GT51 (1): C5Z26_02105 [AVK62989.1]
GT111 (1): C5Z26_00625 [AVK62732.1]
GT113 (2): C5Z26_00560 [AVK62721.1]; C5Z26_00635 [AVK62734.1]
GT119 (2): C5Z26_03340 [AVK63217.1]; C5Z26_04485 [AVK63403.1]
GT125 (1): C5Z26_00530 [AVK62715.1]
CE9 (1): C5Z26_10020 (NagA) [AVK64424.1]
CBM34+GH13 (1): C5Z26_05610 [AVK63613.1]
CBM50 (8): C5Z26_05905 [AVK63665.1]; C5Z26_09260 [AVK64288.1]; C5Z26_09250 [AVK64286.1]; C5Z26_07550 [AVK63972.1]; C5Z26_11635 [AVK64713.1]; C5Z26_09280 [AVK64292.1]; C5Z26_02625 [AVK63085.1]; C5Z26_12145 [AVK64896.1]
CBM50+CBM50 (1): C5Z26_03415 [AVK63231.1]